Translation factors in archaeon GW2011 AR15

Genome GCA_000830295.1 (Other_Archaea); 13 of 21 orthologous groups present.

- SUI1, Translation initiation factor 1 (eIF-1/SUI1) (COG0023): QT06_C0001G0547 (AJF61387.1, 100 aa)
- Efp, Translation elongation factor P (EF-P)/translation initiation factor 5A (eIF-5A) (COG0231): QT06_C0001G0873 (AJF61707.1, 132 aa)
- InfA, Translation initiation factor IF-1 (COG0361): QT06_C0001G1120 (AJF61946.1, 115 aa)
- FusA, Translation elongation factor EF-G, a GTPase (COG0480): QT06_C0001G1288 (AJF62103.1, 728 aa)
- InfB, Translation initiation factor IF-2, a GTPase (COG0532): QT06_C0001G0494 (AJF61334.1, 587 aa)
- SUI2, Translation initiation factor 2, alpha subunit (eIF-2alpha) (COG1093): QT06_C0001G1344 (AJF62156.1, 258 aa)
- GCD2, Translation initiation factor 2B subunit, eIF-2B alpha/beta/delta family (COG1184): QT06_C0001G0596 (AJF61436.1, 278 aa)
- eRF1, Peptide chain release factor 1 (eRF1) (COG1503): QT06_C0001G0871 (AJF61705.1, 383 aa)
- GCD7, Translation initiation factor 2, beta subunit (eIF-2beta)/eIF-5 N-terminal domain (COG1601): QT06_C0001G0589 (AJF61429.1, 132 aa)
- TIF6, Translation initiation factor 6 (eIF-6) (COG1976): QT06_C0001G1090 (AJF61917.1, 226 aa)
- EFB1, Translation elongation factor EF-1beta (COG2092): QT06_C0001G0490 (AJF61330.1, 92 aa)
- TEF1, Translation elongation factor EF-1alpha (GTPase) (COG5256): QT06_C0001G1287 (AJF62102.1, 431 aa)
- GCD11, Translation initiation factor 2, gamma subunit (eIF-2gamma, GTPase) (COG5257): QT06_C0001G1294 (AJF62109.1, 409 aa)
Not found in this genome: TufA (COG0050), Pth (COG0193), PrfA (COG0216), Tsf (COG0264), InfC (COG0290), PrfB (COG1186), SelB (COG3276), PrfC (COG4108)
